Organism: Paraburkholderia caffeinitolerans. Proteins placed by automatic annotation (unreviewed entries).

Member: 3-hydroxyisobutyrate dehydrogenase (EC 1.1.1.31). Genes: mmsB (LMG28688_03924, A0A6J5G610)
  3-hydroxy-2-methylpropanoate + NAD(+) = 2-methyl-3-oxopropanoate + NADH + H(+) [RHEA:17681]

Pathway: L-valine degradation (amino-acid degradation) in Paraburkholderia caffeinitolerans.
